One subsystem of EMBL GEMs Pseudomonas yangmingensis DSM 24213, a genome-scale metabolic model of Pseudomonas yangmingensis DSM 24213: 3 reactions and 1 gene.
The model file names no subsystems; reactions are grouped by the subsystem or pathway that their identifiers have in BiGG, VMH, KEGG or MetaCyc, so a group may be only a fragment of its pathway.

reaction | equation | compartment | EC | gene rule | PMID
Dehydrogluconokinase | ATP + 2 H+ + 2-Dehydro-D-gluconate -> ADP + 6-Phospho-2-dehydro-D-gluconate | cytosol | 2.7.1.13 | - | -
Phosphogluconate 2 dehydrogenase | NADPH + 6-Phospho-2-dehydro-D-gluconate <-> 6-Phospho-D-gluconate + 2 H+ + NADP+ | cytosol | 1.1.1.43 | WP_093476339.1 | -
GADktpp | FAD [cytosol] + D-Gluconate [periplasm] <-> FADH2 [cytosol] + 2-Dehydro-D-gluconate [periplasm] | several | 1.1.99.3 | - | -

Subsystem: Glycolysis